Peptidoglycan biosynthesis in Sphingomonas edaphi

Class: Cell wall biogenesis. Proteins placed by automatic annotation (unreviewed entries).

Member: D-alanine--D-alanine ligase (EC 6.3.2.4). Genes: ddl (D3M59_03790, A0A418Q2P6)
  2 D-alanine + ATP = D-alanyl-D-alanine + ADP + phosphate + H(+) [RHEA:11224]
Member: UDP-N-acetylmuramate dehydrogenase (EC 1.3.1.98). Genes: murB (D3M59_03795, A0A418Q2D5)
  UDP-N-acetyl-alpha-D-muramate + NADP(+) = UDP-N-acetyl-3-O-(1-carboxyvinyl)-alpha-D-glucosamine + NADPH + H(+) [RHEA:12248]
Member: glutamate racemase (EC 5.1.1.3). Genes: murI (D3M59_02075, A0A418Q1V4)
  L-glutamate = D-glutamate [RHEA:12813]
Member: UDP-N-acetylmuramoyl-L-alanine--D-glutamate ligase (EC 6.3.2.9). Genes: murD (D3M59_03815, A0A418Q2H7)
  UDP-N-acetyl-alpha-D-muramoyl-L-alanine + D-glutamate + ATP = UDP-N-acetyl-alpha-D-muramoyl-L-alanyl-D-glutamate + ADP + phosphate + H(+) [RHEA:16429]
Member: UDP-N-acetylglucosamine 1-carboxyvinyltransferase (EC 2.5.1.7). Genes: murA (D3M59_07345, A0A418PZG8)
  phosphoenolpyruvate + UDP-N-acetyl-alpha-D-glucosamine = UDP-N-acetyl-3-O-(1-carboxyvinyl)-alpha-D-glucosamine + phosphate [RHEA:18681]
Member: UDP-N-acetylmuramate--L-alanine ligase (EC 6.3.2.8). Genes: murC (D3M59_03800, A0A418Q235)
  UDP-N-acetyl-alpha-D-muramate + L-alanine + ATP = UDP-N-acetyl-alpha-D-muramoyl-L-alanine + ADP + phosphate + H(+) [RHEA:23372]
Member: UDP-N-acetylmuramoyl-L-alanyl-D-glutamate--2,6-diaminopimelate ligase (EC 6.3.2.13). Genes: murE (D3M59_03830, A0A418Q2N9)
  UDP-N-acetyl-alpha-D-muramoyl-L-alanyl-D-glutamate + meso-2,6-diaminopimelate + ATP = UDP-N-acetyl-alpha-D-muramoyl-L-alanyl-gamma-D-glutamyl-meso-2,6-diaminopimelate + ADP + phosphate + H(+) [RHEA:23676]
Member: peptidoglycan glycosyltransferase (EC 2.4.99.28). Genes: mtgA (D3M59_00615, A0A418Q0G9), rodA (D3M59_00305, A0A418Q0Z0), D3M59_03175 (A0A418Q2D2), D3M59_06200 (A0A418Q3N7), D3M59_02855 (A0A418Q460)
  [GlcNAc-(1->4)-Mur2Ac(oyl-L-Ala-gamma-D-Glu-L-Lys-D-Ala-D-Ala)](n)-di-trans,octa-cis-undecaprenyl diphosphate + beta-D-GlcNAc-(1->4)-Mur2Ac(oyl-L-Ala-gamma-D-Glu-L-Lys-D-Ala-D-Ala)-di-trans,octa-cis-undecaprenyl diphosphate = [GlcNAc-(1->4)-Mur2Ac(oyl-L-Ala-gamma-D-Glu-L-Lys-D-Ala-D-Ala)](n+1)-di-trans,octa-cis-undecaprenyl diphosphate + di-trans,octa-cis-undecaprenyl diphosphate + H(+) [RHEA:23708]
Member: UDP-N-acetylmuramoyl-tripeptide--D-alanyl-D-alanine ligase (EC 6.3.2.10). Genes: murF (D3M59_03825, A0A418Q477)
  D-alanyl-D-alanine + UDP-N-acetyl-alpha-D-muramoyl-L-alanyl-gamma-D-glutamyl-meso-2,6-diaminopimelate + ATP = UDP-N-acetyl-alpha-D-muramoyl-L-alanyl-gamma-D-glutamyl-meso-2,6-diaminopimeloyl-D-alanyl-D-alanine + ADP + phosphate + H(+) [RHEA:28374]
Member: phospho-N-acetylmuramoyl-pentapeptide-transferase (EC 2.7.8.13). Genes: mraY (D3M59_03820, A0A418Q2R3)
  UDP-N-acetyl-alpha-D-muramoyl-L-alanyl-gamma-D-glutamyl-meso-2,6-diaminopimeloyl-D-alanyl-D-alanine + di-trans,octa-cis-undecaprenyl phosphate = di-trans,octa-cis-undecaprenyl diphospho-N-acetyl-alpha-D-muramoyl-L-alanyl-D-glutamyl-meso-2,6-diaminopimeloyl-D-alanyl-D-alanine + UMP [RHEA:28386]
Member: undecaprenyldiphospho-muramoylpentapeptide beta-N-acetylglucosaminyltransferase (EC 2.4.1.227). Genes: murG (D3M59_03805, A0A418Q2N1)
  di-trans,octa-cis-undecaprenyl diphospho-N-acetyl-alpha-D-muramoyl-L-alanyl-D-glutamyl-meso-2,6-diaminopimeloyl-D-alanyl-D-alanine + UDP-N-acetyl-alpha-D-glucosamine = di-trans,octa-cis-undecaprenyl diphospho-[N-acetyl-alpha-D-glucosaminyl-(1->4)]-N-acetyl-alpha-D-muramoyl-L-alanyl-D-glutamyl-meso-2,6-diaminopimeloyl-D-alanyl-D-alanine + UDP + H(+) [RHEA:31227]
Other members. Genes: D3M59_11710 (A0A418PY06), D3M59_07255 (A0A418PZ34), D3M59_10365 (A0A418PZC7), D3M59_07875 (A0A418PZP0), D3M59_01000 (A0A418Q100), D3M59_02175 (A0A418Q1J3), murJ (D3M59_02005, A0A418Q1K5), D3M59_02990 (A0A418Q2B0), D3M59_02915 (A0A418Q2C3), D3M59_04740 (A0A418Q2M7), D3M59_01860 (A0A418Q435)
